Organism: Trichoderma arundinaceum. Proteins placed by automatic annotation (unreviewed entries).

Sub-pathway: L-alpha-aminoadipate from 2-oxoglutarate
Step 3 of 5: homoaconitate hydratase (EC 4.2.1.36). Genes: TARUN_10141 (A0A395N7L7)
  (2R,3S)-homoisocitrate = cis-homoaconitate + H2O [RHEA:15485]

Sub-pathway: L-lysine from L-alpha-aminoadipate (fungal route)
Step 1 of 3: L-aminoadipate-semialdehyde dehydrogenase (EC 1.2.1.31); L-2-aminoadipate reductase (EC 1.2.1.95). Genes: TARUN_8923 (A0A395NBR6)
  (S)-2-amino-6-oxohexanoate + NADP(+) + H2O = L-2-aminoadipate + NADPH + 2 H(+) [RHEA:12304]
  (S)-2-amino-6-oxohexanoate + AMP + diphosphate + NADP(+) = L-2-aminoadipate + NADPH + ATP + H(+) [RHEA:46936]
  (S)-2-amino-6-oxohexanoate + NAD(+) + H2O = L-2-aminoadipate + NADH + 2 H(+) [RHEA:12308]
Step 3 of 3: saccharopine dehydrogenase (NAD(+), L-lysine-forming) (EC 1.5.1.7). Genes: TARUN_9307 (A0A395NAL0)
  L-saccharopine + NAD(+) + H2O = L-lysine + 2-oxoglutarate + NADH + H(+) [RHEA:12440]

Pathway: L-lysine biosynthesis via AAA pathway (amino-acid biosynthesis) in Trichoderma arundinaceum.
